One subsystem of AGORA2 Alistipes onderdonkii ERR2230093, a genome-scale metabolic model of Alistipes onderdonkii ERR2230093, version 2.01: 10 reactions and 13 genes.

1. Amylomaltase (maltotriose), EC 2.4.1.25
   Maltose + maltotriose => D-glucose + Maltotetraose  (cytosol)
   Genes: ERR2230093.contigs.RAST.CDS.2903

2. beta-glucosidase (methyl-alpha-D-glucoside), EC 3.2.1.21
   Water + alpha-Methyl-D-glucoside <=> D-glucose + methanol  (cytosol)
   Genes: ERR2230093.contigs.RAST.CDS.1126 or ERR2230093.contigs.RAST.CDS.1661 or ERR2230093.contigs.RAST.CDS.1664 or ERR2230093.contigs.RAST.CDS.1660

3. beta-glucosidase, EC 3.2.1.21
   Water + beta-Methylglucoside <=> D-glucose + methanol  (cytosol)
   Genes: ERR2230093.contigs.RAST.CDS.1660 or ERR2230093.contigs.RAST.CDS.1664 or ERR2230093.contigs.RAST.CDS.1126 or ERR2230093.contigs.RAST.CDS.1661

4. Amylomaltase (maltotetraose), EC 2.4.1.25
   Maltose + Maltotetraose => D-glucose + maltopentaose  (cytosol)
   Genes: ERR2230093.contigs.RAST.CDS.2903

5. Amylomaltase (maltopentaose), EC 2.4.1.25
   Maltose + maltopentaose => D-glucose + Maltohexaose  (cytosol)
   Genes: ERR2230093.contigs.RAST.CDS.2903

6. Amylomaltase (maltohexaose), EC 2.4.1.25
   Maltose + Maltohexaose => D-glucose + maltoheptaose  (cytosol)
   Genes: ERR2230093.contigs.RAST.CDS.2903

7. 1,4-beta-D-Glucan glucohydrolase, EC 3.2.1.21
   cellobiose + Water => 2 D-glucose  (cytosol)
   Genes: ERR2230093.contigs.RAST.CDS.1660 or ERR2230093.contigs.RAST.CDS.1664 or ERR2230093.contigs.RAST.CDS.1661 or ERR2230093.contigs.RAST.CDS.1126

8. glycogen phosphorylase
   Glycogen + hydrogenphosphate => D-Glucose 1-phosphate  (cytosol)
   Genes: ERR2230093.contigs.RAST.CDS.2300

9. Alpha-Glucosidase, EC 3.2.1.20
   Water + Maltose => 2 D-glucose  (cytosol)
   Genes: ERR2230093.contigs.RAST.CDS.913 or ERR2230093.contigs.RAST.CDS.1657 or ERR2230093.contigs.RAST.CDS.1722 or ERR2230093.contigs.RAST.CDS.697 or ERR2230093.contigs.RAST.CDS.2373 or ERR2230093.contigs.RAST.CDS.396

10. Alpha, Alpha-Trehalase, EC 3.2.1.28
   Water + Trehalose => 2 D-glucose  (cytosol)
   Genes: ERR2230093.contigs.RAST.CDS.390

Subsystem: Starch and sucrose metabolism